RNA processing > RNA homeostasis > secretory ribonuclease activities > T2-type RNase (RNS)
Solanum lycopersicum, MapMan bin assignment (MapMan store resource 539)

Identifier: 16.4.8.1
Parent bin: RNA processing > RNA homeostasis > secretory ribonuclease activities

Genes assigned to this bin (9):
LOC101247809, LOC101263127, LOC101264531, LOC101264551, RNALE, rnalx, RNaseLER, Solyc05g009515, Solyc05g013210
